Organism: Citrus clementina

Inferred computationally, by protein orthology, from the curated rice pathway; names of forms and residue numbers follow that pathway's proteins.

Steps in order:

Step 1: Arginine decarboxylase
Inputs: L-Arg
Outputs: CO2 + AGM
Takes place in: cytosol
Catalyst: LOC18034135, arginine decarboxylase activity (EC 4.1.1.19)
Where:
  L-Arg = L-argininium(1+)
  AGM = agmatinium(2+)
Next: step 2

Step 2: Agmatine deiminase
Inputs: AGM + H2O
Outputs: NH3 + N-Carbamoylputrescine
Takes place in: cytosol
Catalyst: LOC18047449, agmatine deiminase activity (EC 3.5.3.12)
Next: step 3

Step 3: N-carbamoylputrescine amidase
Inputs: N-Carbamoylputrescine + H2O
Outputs: Putrescine + CO2 + NH3
Takes place in: cytosol
Catalyst: LOC18034315, N-carbamoylputrescine amidase activity (EC 3.5.1.53)
Where:
  Putrescine = 1,4-butanediammonium
Leads on, in another pathway, to: Spermidine synthase

Participating genes (3): LOC18034135, LOC18034315, LOC18047449

These steps make up the pathway: Putrescine biosynthesis II
Plant Reactome R-CCL-1119304; GO: obsolete putrescine biosynthetic process from arginine (GO:0033388)

Parent pathway: Amine and polyamine biosynthesis